A KEGG organism pathway
Organism: Capra hircus (goat) (Eukaryotes > Animals > Mammals > Artiodactyla)
The steps and any description are KEGG's general ones. This genome's genes are matched to them by orthology.

## Interactions and regulation (reference wiring, genes placed by orthology)
Key: -> activation, -| inhibition, => induced expression, =| repressed expression, --- binding, -+- dissociation, ..> indirect effect, -/- lost interaction, ... state change.
RXFP1 --- GNAO1; 102188874 [GNAS]/108633189 [GNAS]; GNAI2/GNAI1/GNAI3
GNAO1 -| ADCY5
GNAO1 --- GNB1 group (GNB1, GNB3, GNB4, GNB5, GNG2, GNG3, GNG4, GNG5, GNG7, GNG10, GNG11, GNG12, GNG14, GNG13, GNGT1, GNGT2, 102189040 [GNG10])
ADCY5 -> 3',5'-Cyclic AMP
3',5'-Cyclic AMP -> PRKACB/PRKACA
PRKACB/PRKACA -> CREB1 group (CREB1, ATF2, ATF4, CREB3L2, CREB3L3, CREB3, CREB3L4, CREB3L1, CREB5, ATF6B); NFKBIA (phosphorylation)
CREB1 group => VEGFA group (VEGFA, VEGFB, VEGFD, VEGFC)
NFKBIA -+- NFKB1/RELA
NFKB1/RELA => VEGFA group; NOS2; MMP2/MMP9
GNB1 group -> PIK3CA group (PIK3CA, PIK3CD, PIK3CB, PIK3R2, PIK3R3, PIK3R1)
PIK3CA group -> Phosphatidylinositol-3,4,5-trisphosphate
PIK3CA group -> RAF1 (indirect effect)
Phosphatidylinositol-3,4,5-trisphosphate -> AKT1/AKT3/AKT2; PRKCZ
PRKCZ -> ADCY5 (indirect effect)
AKT1/AKT3/AKT2 -> NOS3 (phosphorylation)
NOS3 -> Nitric oxide
Nitric oxide => MMP1; MMP9; MMP2; MMP13 (indirect effect)
Nitric oxide -| SMAD2
SMAD2 => ACTA2; COL1A1 group (COL1A1, COL1A2, COL3A1, COL4A1, COL4A2, COL4A6, COL4A5, COL4A4, COL4A3, 108633195 [COL4A])
RAF1 -> MAP2K1/MAP2K2 (phosphorylation)
MAP2K1/MAP2K2 -> MAPK1/MAPK3 (phosphorylation)
MAPK1/MAPK3 => VEGFA group; MMP2/MMP9; NOS1 (indirect effect)
102188874 [GNAS]/108633189 [GNAS] -> ADCY5
102188874 [GNAS]/108633189 [GNAS] --- GNB1 group
GNAI2/GNAI1/GNAI3 --- GNB1 group
MMP2 -> EDN1
EDN1 -> EDNRB
EDNRB --- GNAO1; GNAI2/GNAI1/GNAI3
MMP9 -> EDN1
NOS1 -> Nitric oxide
NOS2 -> Nitric oxide
TGFB1 -> the complex of TGFBR1 + TGFBR2
the complex of TGFBR1 + TGFBR2 -> SMAD2
INSL3 -> RXFP2
RXFP2 --- GNAO1; 102188874 [GNAS]/108633189 [GNAS]
GNAO1 -| ADCY1 group (ADCY1, ADCY2, ADCY3, ADCY4, ADCY5, ADCY6, ADCY7, ADCY8, ADCY9)
ADCY1 group -> 3',5'-Cyclic AMP
102188874 [GNAS]/108633189 [GNAS] -> ADCY1 group
RLN3 -> RXFP3/108638475 [RXFP3]
RXFP3/108638475 [RXFP3] --- GNAO1; GNAI2/GNAI1/GNAI3; ARRB2/ARRB1
RXFP3/108638475 [RXFP3] -> EGFR (indirect effect)
GNB1 group -> PLCB2 group (PLCB2, PLCB4, PLCB1, PLCB3)
PLCB2 group -> PRKCA (indirect effect)
PRKCA -> NFKBIA (indirect effect)
PRKCA -> MAP2K4/MAP2K7; HRAS/KRAS/NRAS
HRAS/KRAS/NRAS -> RAF1
MAPK1/MAPK3 -> JUN/FOS
MAP2K4/MAP2K7 -> MAPK13 group (MAPK13, MAPK12, MAPK11, MAPK14); MAPK8/MAPK9/MAPK10 (phosphorylation)
MAPK8/MAPK9/MAPK10 -> JUN/FOS (phosphorylation)
MAPK13 group -> JUN/FOS (phosphorylation)
PIK3CA group -> SRC
SRC -> SHC1 group (SHC1, SHC2, SHC3, SHC4)
SHC1 group -> SOS2/SOS1
SOS2/SOS1 -> HRAS/KRAS/NRAS
GNAI2/GNAI1/GNAI3 -| ADCY1 group
EGFR -> GRB2
GRB2 -> SHC1 group
INSL5 -> RXFP4
RXFP4 --- GNAO1; GNAI2/GNAI1/GNAI3; GNA15
GNA15 -> PLCB2 group
PLCB2 group -> D-myo-Inositol 1,4,5-trisphosphate; Diacylglycerol

## Genes
NOS2 (100860742): nitric oxide synthase, inducible [K13241; EC 1.14.13.39]
GNAI2 (100860765): guanine nucleotide-binding protein G(i) subunit alpha-2 [K04630]
COL1A1 (100860828): collagen alpha-1(I) chain isoform X1 [K06236]
AKT1 (100860904): RAC-alpha serine/threonine-protein kinase [K04456; EC 2.7.11.1]
COL3A1 (100860938): collagen alpha-1(III) chain [K19720]
COL1A2 (100860940): collagen alpha-2(I) chain [K06236]
VEGFA (100860957): vascular endothelial growth factor A isoform 1 precursor [K05448]
MAPK13 (100860996): mitogen-activated protein kinase 13 [K04441; EC 2.7.11.24]
MAPK8 (100861087): mitogen-activated protein kinase 8 isoform X1 [K04440; EC 2.7.11.24]
INSL3 (100861214): insulin-like 3 precursor [K21999]
TGFBR2 (100861300): LOW QUALITY PROTEIN: TGF-beta receptor type-2 [K04388; EC 2.7.11.30]
PIK3CA (102168391): phosphatidylinositol 4,5-bisphosphate 3-kinase catalytic subunit alpha isoform [K00922; EC 2.7.1.153]
MMP9 (102168469): matrix metalloproteinase-9 precursor [K01403; EC 3.4.24.35]
PRKACB (102168790): cAMP-dependent protein kinase catalytic subunit beta isoform X1 [K04345; EC 2.7.11.11]
ADCY3 (102169019): adenylate cyclase type 3 [K08043; EC 4.6.1.1]
NFKBIA (102169137): NF-kappa-B inhibitor alpha [K04734]
ADCY6 (102169557): adenylate cyclase type 6 [K08046; EC 4.6.1.1]
GNB3 (102169841): guanine nucleotide-binding protein G(I)/G(S)/G(T) subunit beta-3 [K07825]
SHC2 (102169956): LOW QUALITY PROTEIN: SHC-transforming protein 2 [K17447]
PLCB2 (102169966): 1-phosphatidylinositol 4,5-bisphosphate phosphodiesterase beta-2 isoform X1 [K05858; EC 3.1.4.11]
MMP13 (102170069): collagenase 3 [K07994; EC 3.4.24.-]
PIK3R2 (102170135): phosphatidylinositol 3-kinase regulatory subunit beta isoform X1 [K02649]
CREB3L2 (102170199): cyclic AMP-responsive element-binding protein 3-like protein 2 [K09048]
GRB2 (102170356): growth factor receptor-bound protein 2 [K04364]
MAPK9 (102170408): mitogen-activated protein kinase 9 isoform X1 [K04440; EC 2.7.11.24]
MMP1 (102170620): interstitial collagenase [K01388; EC 3.4.24.7]
GNG4 (102170665): guanine nucleotide-binding protein G(I)/G(S)/G(O) subunit gamma-4 [K04541]
SHC1 (102170926): SHC-transforming protein 1 isoform X1 [K06279]
COL4A1 (102171079): LOW QUALITY PROTEIN: collagen alpha-1(IV) chain [K06237]
COL4A2 (102171347): collagen alpha-2(IV) chain [K06237]
FOS (102171520): proto-oncogene c-Fos [K04379]
ATF6B (102171671): cyclic AMP-dependent transcription factor ATF-6 beta isoform X1 [K09049]
ADCY2 (102171922): adenylate cyclase type 2 [K08042; EC 4.6.1.1]
KRAS (102172519): GTPase KRas isoform X1 [K07827]
EGFR (102172767): epidermal growth factor receptor [K04361; EC 2.7.10.1]
MAP2K7 (102173178): dual specificity mitogen-activated protein kinase kinase 7 isoform X1 [K04431; EC 2.7.12.2]
PRKACA (102173379): cAMP-dependent protein kinase catalytic subunit alpha [K04345; EC 2.7.11.11]
RLN3 (102173832): relaxin-3 [K22000]
AKT3 (102174051): RAC-gamma serine/threonine-protein kinase isoform X1 [K04456; EC 2.7.11.1]
RELA (102174096): transcription factor p65 [K04735]
GNB5 (102174574): guanine nucleotide-binding protein subunit beta-5 [K04539]
CREB3L3 (102174829): cyclic AMP-responsive element-binding protein 3-like protein 3 isoform X1 [K09048]
MAP2K2 (102175285): dual specificity mitogen-activated protein kinase kinase 2 [K04369; EC 2.7.12.2]
GNG12 (102175543): guanine nucleotide-binding protein G(I)/G(S)/G(O) subunit gamma-12 [K04347]
NFKB1 (102175660): nuclear factor NF-kappa-B p105 subunit isoform X1 [K02580]
MAP2K4 (102175799): dual specificity mitogen-activated protein kinase kinase 4 isoform X1 [K04430; EC 2.7.12.2]
EDN1 (102175912): endothelin-1 isoform X1 [K16366]
RXFP4 (102176185): relaxin-3 receptor 2 [K08398]
COL4A6 (102176677): collagen alpha-6(IV) chain [K06237]
COL4A5 (102176947): collagen alpha-5(IV) chain isoform X2 [K06237]
GNA15 (102177052): guanine nucleotide-binding protein subunit alpha-15 isoform X1 [K04637]
PIK3CD (102177551): phosphatidylinositol 4,5-bisphosphate 3-kinase catalytic subunit delta isoform isoform X1 [K00922; EC 2.7.1.153]
RXFP3 (102178269): relaxin-3 receptor 1 [K08397]
INSL5 (102178689): insulin-like peptide INSL5 [K22001]
PIK3R3 (102179343): phosphatidylinositol 3-kinase regulatory subunit gamma [K02649]
SHC4 (102179773): SHC-transforming protein 4 isoform X1 [K17449]
CREB3 (102180221): cyclic AMP-responsive element-binding protein 3 isoform X1 [K09048]
PLCB4 (102180505): 1-phosphatidylinositol 4,5-bisphosphate phosphodiesterase beta-4 isoform X1 [K05858; EC 3.1.4.11]
ATF2 (102180634): LOW QUALITY PROTEIN: cyclic AMP-dependent transcription factor ATF-2 [K04450]
ADCY1 (102180724): adenylate cyclase type 1 isoform X1 [K08041; EC 4.6.1.1]
PRKCA (102180890): protein kinase C alpha type [K02677; EC 2.7.11.13]
MAPK12 (102180926): mitogen-activated protein kinase 12 isoform X1 [K04441; EC 2.7.11.24]
GNG14 (102182581): guanine nucleotide-binding protein G(I)/G(S)/G(O) subunit gamma-12 [K04347]
MAPK10 (102182774): mitogen-activated protein kinase 10 isoform X1 [K04440; EC 2.7.11.24]
SRC (102182890): proto-oncogene tyrosine-protein kinase Src isoform X1 [K05704; EC 2.7.10.2]
GNG7 (102183232): guanine nucleotide-binding protein G(I)/G(S)/G(O) subunit gamma-7 [K04543]
CREB3L4 (102183745): cyclic AMP-responsive element-binding protein 3-like protein 4 isoform X1 [K09048]
CREB3L1 (102183893): cyclic AMP-responsive element-binding protein 3-like protein 1 [K09048]
RXFP2 (102184068): relaxin receptor 2 isoform X1 [K04307]
GNG3 (102184123): guanine nucleotide-binding protein G(I)/G(S)/G(O) subunit gamma-3 [K04540]
SOS2 (102184154): son of sevenless homolog 2 [K03099]
MMP2 (102184364): 72 kDa type IV collagenase [K01398; EC 3.4.24.24]
MAPK11 (102184510): mitogen-activated protein kinase 11 isoform X1 [K04441; EC 2.7.11.24]
ADCY8 (102184919): adenylate cyclase type 8 isoform X1 [K08048; EC 4.6.1.1]
PIK3CB (102185042): phosphatidylinositol 4,5-bisphosphate 3-kinase catalytic subunit beta isoform [K00922; EC 2.7.1.153]
ATF4 (102185072): cyclic AMP-dependent transcription factor ATF-4 [K04374]
NOS3 (102185338): nitric oxide synthase, endothelial [K13242; EC 1.14.13.39]
JUN (102185423): transcription factor AP-1 [K04448]
GNGT1 (102185427): guanine nucleotide-binding protein G(T) subunit gamma-T1 [K04548]
ADCY4 (102185469): adenylate cyclase type 4 isoform X1 [K08044; EC 4.6.1.1]
NOS1 (102185490): nitric oxide synthase, brain [K13240; EC 1.14.13.39]
VEGFD (102185645): vascular endothelial growth factor D [K05449]
SOS1 (102185660): son of sevenless homolog 1 isoform X1 [K03099]
GNAI1 (102185804): guanine nucleotide-binding protein G(i) subunit alpha-1 [K04630]
ADCY7 (102185858): adenylate cyclase type 7 isoform X1 [K08047; EC 4.6.1.1]
MAPK1 (102186040): mitogen-activated protein kinase 1 [K04371; EC 2.7.11.24]
CREB1 (102186065): cyclic AMP-responsive element-binding protein 1 isoform X1 [K05870]
GNG11 (102186081): guanine nucleotide-binding protein G(I)/G(S)/G(O) subunit gamma-11 [K04546]
GNAO1 (102186145): guanine nucleotide-binding protein G(o) subunit alpha isoform X1 [K04534]
PRKCZ (102186420): protein kinase C zeta type isoform X1 [K18952; EC 2.7.11.13]
ARRB2 (102186433): beta-arrestin-2 isoform X1 [K04439]
HRAS (102186668): GTPase HRas isoform X1 [K02833]
EDNRB (102186699): endothelin B receptor [K04198]
GNB1 (102187070): guanine nucleotide-binding protein G(I)/G(S)/G(T) subunit beta-1 [K04536]
NRAS (102187180): GTPase NRas [K07828]
AKT2 (102187521): RAC-beta serine/threonine-protein kinase [K04456; EC 2.7.11.1]
TGFBR1 (102187767): TGF-beta receptor type-1 isoform X1 [K04674; EC 2.7.11.30]
ADCY9 (102188104): adenylate cyclase type 9 [K08049; EC 4.6.1.1]
PLCB1 (102188148): 1-phosphatidylinositol 4,5-bisphosphate phosphodiesterase beta-1 isoform X1 [K05858; EC 3.1.4.11]
SMAD2 (102188455): mothers against decapentaplegic homolog 2 isoform X1 [K04500]
PIK3R1 (102188710): phosphatidylinositol 3-kinase regulatory subunit alpha isoform X1 [K02649]
RXFP1 (102188789): relaxin receptor 1 [K04306]
MAPK3 (102188824): mitogen-activated protein kinase 3 [K04371; EC 2.7.11.24]
102188874: guanine nucleotide-binding protein G(s) subunit alpha [K04632]
102189040: guanine nucleotide-binding protein G(I)/G(S)/G(O) subunit gamma-10 [K04545]
VEGFB (102189099): vascular endothelial growth factor B isoform X1 [K16858]
MAPK14 (102189174): mitogen-activated protein kinase 14 isoform X1 [K04441; EC 2.7.11.24]
GNG2 (102189312): guanine nucleotide-binding protein G(I)/G(S)/G(O) subunit gamma-2 isoform X2 [K07826]
ARRB1 (102189417): beta-arrestin-1 isoform X3 [K04439]
PLCB3 (102189653): 1-phosphatidylinositol 4,5-bisphosphate phosphodiesterase beta-3 [K05858; EC 3.1.4.11]
SHC3 (102189677): SHC-transforming protein 3 isoform X1 [K17448]
ADCY5 (102189798): adenylate cyclase type 5 [K08045; EC 4.6.1.1]
VEGFC (102189826): vascular endothelial growth factor C [K05449]
COL4A4 (102190083): collagen alpha-4(IV) chain [K06237]
GNGT2 (102190164): guanine nucleotide-binding protein G(I)/G(S)/G(O) subunit gamma-T2 [K04549]
GNG13 (102190190): guanine nucleotide-binding protein G(I)/G(S)/G(O) subunit gamma-13 isoform X2 [K04547]
COL4A3 (102190364): collagen alpha-3(IV) chain [K06237]
CREB5 (102190378): cyclic AMP-responsive element-binding protein 5 isoform X1 [K09047]
GNG5 (102190485): guanine nucleotide-binding protein G(I)/G(S)/G(O) subunit gamma-5 [K04542]
MAP2K1 (102190520): dual specificity mitogen-activated protein kinase kinase 1 isoform X4 [K04368; EC 2.7.12.2]
GNB4 (102191178): guanine nucleotide-binding protein subunit beta-4 [K04538]
TGFB1 (102191364): transforming growth factor beta-1 proprotein precursor [K13375]
ACTA2 (102191486): actin, aortic smooth muscle [K12313]
GNG10 (106502450): guanine nucleotide-binding protein G(I)/G(S)/G(O) subunit gamma-10 [K04545]
108633189: guanine nucleotide-binding protein G(s) subunit alpha [K04632]
108633195: collagen type IV alpha [K06237]
GNAI3 (108635583): guanine nucleotide-binding protein G(k) subunit alpha [K04630]
108638475: relaxin family peptide receptor 3 [K08397]
RAF1 (108638619): RAF proto-oncogene serine/threonine-protein kinase [K04366; EC 2.7.11.1]

## Compounds on the reference map, across all species
Calcium cation; Diacylglycerol; Nitric oxide; 3',5'-Cyclic AMP; D-myo-Inositol 1,4,5-trisphosphate; Phosphatidylinositol-3,4,5-trisphosphate

Name of this pathway: Relaxin signaling pathway - Capra hircus (goat)
KEGG pathway chx04926
Class: Organismal Systems > Endocrine system

Human relaxin-2 ("relaxin"), originally identified as a peptidic hormone of pregnancy, is now known to exert a range of pleiotropic effects including vasodilatory, anti-fibrotic and angiogenic effects in both males and females. It belongs to the so-called relaxin peptide family which includes the insulin-like peptides INSL3 and INSL5, and relaxin-3 (H3) as well as relaxin. INSL3 has clearly defined specialist roles in male and female reproduction, relaxin-3 is primarily a neuropeptide involved in stress and metabolic control, and INSL5 is widely distributed particularly in the gastrointestinal tract. These members of relaxin peptide family exert such effects binding to different kinds of receptors, classified as relaxin family peptide (RXFP) receptors: RXFP1, RXFP2, RXFP3, and RXFP4. These G protein-coupled receptors predominantly bind relaxin, INSL3, relaxin-3, and INSL-5, respectively. RXFP1 activates a wide spectrum of signaling pathways to generate second messengers that include cAMP and nitric oxide, whereas RXFP2 activates a subset of these pathways. Both RXFP3 and RXFP4 inhibit cAMP production, and RXFP3 activate MAP kinases.

## Related pathways
MAPK signaling pathway; Calcium signaling pathway; cAMP signaling pathway; NF-kappa B signaling pathway; PI3K-Akt signaling pathway; Vascular smooth muscle contraction; TGF-beta signaling pathway; VEGF signaling pathway

## References
Bathgate RA et al. Relaxin family peptides and their receptors. Physiol Rev 93:405-80 (2013) doi:10.1152/physrev.00001.2012
Cernaro V et al. Relaxin: new pathophysiological aspects and pharmacological perspectives for an old protein. Med Res Rev 34:77-105 (2014) doi:10.1002/med.21277
van der Westhuizen ET et al. Relaxin family peptide receptors--from orphans to therapeutic targets. Drug Discov Today 13:640-51 (2008) doi:10.1016/j.drudis.2008.04.002
Halls ML et al. Relaxin family peptide receptors--former orphans reunite with their parent ligands to activate multiple signalling pathways. Br J Pharmacol 150:677-91 (2007) doi:10.1038/sj.bjp.0707140
Bathgate RA et al. International Union of Pharmacology LVII: recommendations for the nomenclature of receptors for relaxin family peptides. Pharmacol Rev 58:7-31 (2006) doi:10.1124/pr.58.1.9
Du XJ et al. Cardiovascular effects of relaxin: from basic science to clinical therapy. Nat Rev Cardiol 7:48-58 (2010) doi:10.1038/nrcardio.2009.198
Nistri S and Bani D. Relaxin receptors and nitric oxide synthases: search for the missing link. Reprod Biol Endocrinol 1:5 (2003) doi:10.1186/1477-7827-1-5
Samuel CS et al. Drugs of the future: the hormone relaxin. Cell Mol Life Sci 64:1539-57 (2007) doi:10.1007/s00018-007-6543-y
Sasser JM. The emerging role of relaxin as a novel therapeutic pathway in the treatment of chronic kidney disease. Am J Physiol Regul Integr Comp Physiol 305:R559-65 (2013) doi:10.1152/ajpregu.00528.2012
Sarwar M et al. The actions of relaxin on the human cardiovascular system. Br J Pharmacol 174:933-949 (2017) doi:10.1111/bph.13523
Bathgate RA et al. Receptors for relaxin family peptides. Ann N Y Acad Sci 1041:61-76 (2005) doi:10.1196/annals.1282.010
Chow BS et al. Relaxin signals through a RXFP1-pERK-nNOS-NO-cGMP-dependent pathway to up-regulate matrix metalloproteinases: the additional involvement of iNOS. PLoS One 7:e42714 (2012) doi:10.1371/journal.pone.0042714
Samuel CS et al. 'Relaxin' the stiffened heart and arteries: the therapeutic potential for relaxin in the treatment of cardiovascular disease. Pharmacol Ther 112:529-52 (2006) doi:10.1016/j.pharmthera.2005.05.012
Wilson SS et al. Relaxin: a novel agent for the treatment of acute heart failure. Pharmacotherapy 35:315-27 (2015) doi:10.1002/phar.1548
Halls ML et al. Relaxin family peptide receptors RXFP1 and RXFP2 modulate cAMP signaling by distinct mechanisms. Mol Pharmacol 70:214-26 (2006) doi:10.1124/mol.105.021691
Kocan M et al. Orthosteric, Allosteric and Biased Signalling at the Relaxin-3 Receptor RXFP3. Neurochem Res 41:610-9 (2016) doi:10.1007/s11064-015-1701-3
van der Westhuizen ET et al. The relaxin family peptide receptor 3 activates extracellular signal-regulated kinase 1/2 through a protein kinase C-dependent mechanism. Mol Pharmacol 71:1618-29 (2007) doi:10.1124/mol.106.032763
